Organism: Mus musculus (translated from human by orthology)
Evidence: text mining, prediction, high-throughput screens or automatic expansion of pathway diagrams; not curated as such by hand

Text-mined or predicted regulation:
1. Gli1 (Transcription activator GLI1) represses transcription of [this gene product] [TFactS, DoRothEA confidence D; PMID 18924150]
2. Transcription factors without a cited paper, each regulates transcription of [this gene product]: Atf1, Esr2 [ReMap, DoRothEA confidence D]

Target: Ccpg1
Identifier: Q640L3
Protein name: Cell cycle progression protein 1